Organism: Oryza sativa Kitaake
Source: MapMan bin assignment (PLAZA 5.0)

FtsZ prokaryotic-tubulin filaments (2):
OsKitaake03g270900, OsKitaake05g178200

FtsZ ring placement (6):
OsKitaake02g018100, OsKitaake04g239000, OsKitaake04g307800, OsKitaake06g003500, OsKitaake09g193700, OsKitaake12g135600

Dynamin-like protein (1):
OsKitaake12g055600

ARC5-recruitment factor (4):
OsKitaake02g116300, OsKitaake01g087400, OsKitaake07g018800, OsKitaake06g168400

Regulatory protein (1):
OsKitaake02g398900

Partitioning factor (1):
OsKitaake07g055600

Thylakoid integrity regulatory factor (1):
OsKitaake05g148200

Peptidoglycan system (4):
OsKitaake01g078300, OsKitaake01g186900, OsKitaake07g282500, OsKitaake10g182400

MapMan bin: Cell cycle organisation > organelle division > plastid division
Identifier: 13.6.1
Parent bin: Cell cycle organisation > organelle division
Child terms with annotated genes: Cell cycle organisation > organelle division > plastid division > FtsZ prokaryotic-tubulin filaments (2); Cell cycle organisation > organelle division > plastid division > FtsZ ring placement (6); Cell cycle organisation > organelle division > plastid division > dynamin-like protein (ARC5) (1); Cell cycle organisation > organelle division > plastid division > ARC5-recruitment factor (PDV) (4); Cell cycle organisation > organelle division > plastid division > regulatory protein (GC1/SulA) (1); Cell cycle organisation > organelle division > plastid division > plastid-nucleoid partitioning factor (YLMG1) (1); Cell cycle organisation > organelle division > plastid division > thylakoid integrity regulatory factor (FZL) (1); Cell cycle organisation > organelle division > plastid division > peptidoglycan system (4)
